Viral life cycle - HIV-1 - Anas platyrhynchos (mallard)
KEGG pathway apla03250
Organism: Anas platyrhynchos (mallard) (Eukaryotes > Animals > Birds > Anseriformes)
Derived from the reference map by orthology, which does not show that the pathway is active here.
Class: Genetic Information Processing > Information processing in viruses

## Interactions and regulation (reference wiring, genes placed by orthology)
* Key: -> activation, -| inhibition, => induced expression, =| repressed expression, --- binding, -+- dissociation, ..> indirect effect, -/- lost interaction, ... state change.
* HGS --- TSG101
* RAN --- XPO1
* AFF4 --- CDK9; CCNT2/CCNT1; ELL/ELL2/ELL3; MLLT3/MLLT1
* CDK9 phosphorylates NELFA/NELFB/NELFCD and SUPT4H1/SUPT5H

## Genes
* 101800429: C-C chemokine receptor type 5 [K04180]
* 101800757: C-C chemokine receptor type 5-like [K04180]
* CXCR4 (101800439): C-X-C chemokine receptor type 4 [K04189]
* CD4 (101790140): T-cell surface glycoprotein CD4 precursor [K06454]
* MAP1A (101804471): microtubule-associated protein 1A isoform X1 [K10429]
* 101796523: microtubule-associated protein 1B [K10429]
* MAP1B (113840221): microtubule-associated protein 1B [K10429]
* FEZ1 (101798807): fasciculation and elongation protein zeta-1 isoform X1 [K25663]
* BICD1 (101794691): protein bicaudal D homolog 1 isoform X2 [K18739]
* BICD2 (101804512): protein bicaudal D homolog 2 isoform X1 [K18739]
* SAMHD1 (101800495): deoxynucleoside triphosphate triphosphohydrolase SAMHD1 isoform X2 [K22544; EC 3.1.5.-]
* PSIP1 (101799856): PC4 and SFRS1-interacting protein isoform X1 [K25057]
* PIN1 (101790592): peptidyl-prolyl cis-trans isomerase NIMA-interacting 1 isoform X2 [K09578; EC 5.2.1.8]
* SMARCB1 (101795853): SWI/SNF-related matrix-associated actin-dependent regulator of chromatin subfamily B member 1 [K11648]
* PPIA (119715232): peptidyl-prolyl cis-trans isomerase A [K03767; EC 5.2.1.8]
* CPSF6 (101791371): cleavage and polyadenylation specificity factor subunit 6 isoform X1 [K14398]
* CPSF7 (119717079): LOW QUALITY PROTEIN: cleavage and polyadenylation specificity factor subunit 7 [K14398]
* 101793492: interferon-induced GTP-binding protein Mx [K14754]
* 113841966: nuclear pore complex protein Nup153-like isoform X1 [K14296]
* NUP153 (113842093): nuclear pore complex protein Nup153 isoform X1 [K14296]
* 113841408: nuclear pore complex protein Nup153-like isoform X1 [K14296]
* EP300 (101796241): histone acetyltransferase p300 [K04498; EC 2.3.1.48]
* CREBBP (101800809): LOW QUALITY PROTEIN: CREB-binding protein [K04498; EC 2.3.1.48]
* KAT2B (113839593): LOW QUALITY PROTEIN: histone acetyltransferase KAT2B [K06062; EC 2.3.1.48]
* KAT2A (119714100): LOW QUALITY PROTEIN: histone acetyltransferase KAT2A [K06062; EC 2.3.1.48]
* CDK9 (101792432): cyclin-dependent kinase 9 [K02211; EC 2.7.11.22, 2.7.11.23]
* CCNT2 (101798447): cyclin-T2 isoform X5 [K15188]
* CCNT1 (101793315): cyclin-T1 [K15188]
* AFF4 (101797005): AF4/FMR2 family member 4 isoform X1 [K15185]
* ELL (101793443): RNA polymerase II elongation factor ELL isoform X3 [K15183]
* ELL2 (101798668): RNA polymerase II elongation factor ELL2 isoform X1 [K15183]
* ELL3 (119717999): RNA polymerase II elongation factor ELL3 isoform X1 [K15183]
* MLLT3 (101801057): protein AF-9 isoform X1 [K15187]
* MLLT1 (101802893): protein ENL isoform X1 [K15187]
* NELFA (101805191): negative elongation factor A [K15179]
* NELFB (101795099): negative elongation factor B [K15180]
* NELFCD (101804427): negative elongation factor C/D isoform X1 [K15181]
* SUPT4H1 (101805259): transcription elongation factor SPT4 [K15171]
* SUPT5H (119714270): transcription elongation factor SPT5 isoform X1 [K15172]
* XPO1 (101802549): exportin-1 isoform X1 [K14290]
* RAN (101794739): GTP-binding nuclear protein Ran [K07936]
* FURIN (101790528): furin [K01349; EC 3.4.21.75]
* SERINC3 (101791100): serine incorporator 3 [K25661]
* SERINC5 (101799900): serine incorporator 5 isoform X1 [K25655]
* HGS (101799282): hepatocyte growth factor-regulated tyrosine kinase substrate isoform X1 [K12182]
* TSG101 (119713043): tumor susceptibility gene 101 protein isoform X1 [K12183]
* CHMP6 (119713212): charged multivesicular body protein 6 [K12195]
* CHMP4B (119713353): charged multivesicular body protein 4b [K12194]
* PDCD6IP (101794924): programmed cell death 6-interacting protein isoform X1 [K12200]
* VPS4B (119715931): vacuolar protein sorting-associated protein 4B [K12196]
* VPS4A (119718130): LOW QUALITY PROTEIN: vacuolar protein sorting-associated protein 4A [K12196]
